Phytoene biosynthesis in Salinibacterium amurskyense

Class: Carotenoid biosynthesis. Proteins placed by automatic annotation (unreviewed entries).

Other members. Genes: CLV85_0374 (A0A2M9D6S3)
